Protein biosynthesis > ribosome biogenesis > large ribosomal subunit (LSU) > LSU proteome > component RPL3
Petunia axillaris, MapMan bin assignment (PLAZA 5.0)

Identifier: 17.1.2.1.1
Parent bin: Protein biosynthesis > ribosome biogenesis > large ribosomal subunit (LSU) > LSU proteome

Genes assigned to this bin (3):
- Peaxi162Scf00003g03748
- Peaxi162Scf01807g00002
- Peaxi162Scf00011g01318
